AGORA2 Streptococcus gallolyticus subsp gallolyticus ATCC BAA 2069: Beta-alanine metabolism
Organism: Streptococcus gallolyticus subsp gallolyticus ATCC BAA 2069
6 reactions and 10 genes.

1. Aminobutyraldehyde Dehydrogenase (ABUTD), EC 1.2.1.-, 1.2.1.19, 1.2.1.3
   4-Aminobutanal + H2O + NAD+ -> 4-Aminobutanoate + 2 H+ + NADH  (cytosol)
   Genes: FOC63_RS09875 or SGGBAA2069_RS05785

2. Aspartate 1-Decarboxylase (ASP1DC), EC 4.1.1.11, 4.1.1.15
   L-aspartate + H+ -> beta-alanine + CO2  (cytosol)
   Genes: 990317.3.172.peg

3. beta-Alanyl-N(pai)-methyl-L-histidine hydrolase (BAMHH)
   Anserine + H2O <-> 3-Methylhistidine + beta-alanine  (cytosol)
   Genes: SGGBAA2069_RS08310

4. N-(D-1-carboxyethyl)-beta-alanine:NAD+ oxidoreductase(beta-alanine-forming) (CEBALAOR)
   beta-Alanopine + H2O + NAD+ <-> beta-alanine + H+ + NADH + Pyruvate  (cytosol)
   Genes: WP_013643163.1 or SGGBAA2069_RS06515

5. N-Acetyl-beta-alanine amidohydrolase (NABALAAH)
   H2O + N-Acetyl-beta-alanine <-> Acetate + beta-alanine  (cytosol)
   Genes: WP_013642708.1 or SGGBAA2069_RS02220

6. beta-Alanyl-CoA cmmonia-lyase (BACOAAL)
   beta-Alanyl-CoA <-> H+ + Ammonium + acryloyl-CoA(4-)  (cytosol)
   Genes: argH or SGGBAA2069_RS10565

Genes: FOC63_RS09875, SGGBAA2069_RS05785, 990317.3.172.peg, argH, SGGBAA2069_RS10565, SGGBAA2069_RS08310, WP_013643163.1, SGGBAA2069_RS06515, WP_013642708.1, SGGBAA2069_RS02220